A KEGG organism pathway
Organism: Domibacillus sp. DTU_2020_1001157_1_SI_ALB_TIR_016 (Prokaryotes > Bacteria > Bacilli > Domibacillus)
Genes are placed on KEGG's reference pathway by orthology. The organism may not use every step.

## Reaction sequence 1
1. D-Ribulose 5-phosphate + Formaldehyde <=> D-arabino-Hex-3-ulose 6-phosphate (R05338, EC 4.1.2.43). Catalysed by 3-hexulose-6-phosphate synthase: hxlA (RRU94_05940), hxlA (RRU94_11550), hxlA (RRU94_24155).
2. D-arabino-Hex-3-ulose 6-phosphate <=> D-Fructose 6-phosphate (R05339, EC 5.3.1.27). Catalysed by 6-phospho-3-hexuloisomerase: RRU94_05885, hxlB (RRU94_05935), hxlB (RRU94_11555), hxlB (RRU94_24160).
3. D-Fructose 6-phosphate => D-Fructose 1,6-bisphosphate. ATP + D-Fructose 6-phosphate <=> ADP + D-Fructose 1,6-bisphosphate (R00756, EC 2.7.1.11). Catalysed by 6-phosphofructokinase 1: pfkA (RRU94_02360), pfkA (RRU94_06430), pfkA (RRU94_13320).
4. D-Fructose 1,6-bisphosphate <=> D-Glyceraldehyde 3-phosphate. D-Fructose 1,6-bisphosphate <=> Glycerone phosphate + D-Glyceraldehyde 3-phosphate (R01068, EC 4.1.2.13). Catalysed by fructose-bisphosphate aldolase, class II: RRU94_09805.

## Reaction sequence 2
1. 3-Phospho-D-glycerate => 3-Phosphonooxypyruvate. 3-Phospho-D-glycerate + NAD+ <=> 3-Phosphonooxypyruvate + NADH + H+ (R01513, EC 1.1.1.95). Catalysed by D-3-phosphoglycerate dehydrogenase / 2-oxoglutarate reductase: RRU94_04340, RRU94_10645.
2. 3-Phosphonooxypyruvate => O-Phospho-L-serine. O-Phospho-L-serine + 2-Oxoglutarate <=> 3-Phosphonooxypyruvate + L-Glutamate (R04173, EC 2.6.1.52). Catalysed by phosphoserine aminotransferase: serC (RRU94_10640).
3. O-Phospho-L-serine => L-Serine. O-Phospho-L-serine + H2O <=> L-Serine + Orthophosphate (R00582, EC 3.1.3.3). Catalysed by phosphoserine phosphatase: RRU94_23495.

## Reaction sequence 3 (genes listed for only part of it)
1. Phosphoenolpyruvate => (2R)-O-Phospho-3-sulfolactate. (2R)-O-Phospho-3-sulfolactate <=> Sulfite + Phosphoenolpyruvate (R07476, EC 4.4.1.19). Catalysed by phosphosulfolactate synthase: RRU94_12500.
2. (2R)-O-Phospho-3-sulfolactate => (2R)-3-Sulfolactate. (2R)-O-Phospho-3-sulfolactate + H2O <=> (2R)-3-Sulfolactate + Orthophosphate (R05789, EC 3.1.3.71). Catalysed by 2-phosphosulfolactate phosphatase: RRU94_12495.
3. (2R)-3-Sulfolactate => 3-Sulfopyruvate. (2R)-3-Sulfolactate + NAD+ <=> 3-Sulfopyruvate + NADH + H+ (R07136, EC 1.1.1.37). Catalysed by malate dehydrogenase: mdh (RRU94_13355).
4. 3-Sulfopyruvate => Sulfoacetaldehyde. Reaction R05774. No gene is listed for this step.
5. Sulfoacetaldehyde => Coenzyme M. Reaction R09153. No gene is listed for this step.

## Further reactions
  Glycine => L-Serine. 5,10-Methylenetetrahydrofolate + Glycine + H2O <=> Tetrahydrofolate + L-Serine (R00945, EC 2.1.2.1). Catalysed by glycine hydroxymethyltransferase: glyA (RRU94_09885).
  2-Phospho-D-glycerate <=> Phosphoenolpyruvate. 2-Phospho-D-glycerate <=> Phosphoenolpyruvate + H2O (R00658, EC 4.2.1.11). Catalysed by enolase 1/2/3: eno (RRU94_11290).
  Oxaloacetate => (S)-Malate. (S)-Malate + NAD+ <=> Oxaloacetate + NADH + H+ (R00342, EC 1.1.1.37). Catalysed by malate dehydrogenase: mdh.
  Acetate <=> Acetyl phosphate. ATP + Acetate <=> ADP + Acetyl phosphate (R00315, EC 2.7.2.1). Catalysed by acetate kinase: RRU94_16085.
  Acetate <=> Acetyl-CoA. ATP + Acetate + CoA <=> AMP + Diphosphate + Acetyl-CoA (R00235, EC 6.2.1.1). Catalysed by acetyl-CoA synthetase: RRU94_04700, acsA (RRU94_13190).
  D-Fructose 1,6-bisphosphate => D-Fructose 6-phosphate. D-Fructose 1,6-bisphosphate + H2O <=> D-Fructose 6-phosphate + Orthophosphate (R00762, EC 3.1.3.11). Catalysed by fructose-1,6-bisphosphatase II: glpX (RRU94_09820); fructose-1,6-bisphosphatase III: fbp (RRU94_01180).
  L-Serine => 5,10-Methylenetetrahydromethanopterin. L-Serine + 5,6,7,8-Tetrahydromethanopterin <=> 5,10-Methylenetetrahydromethanopterin + Glycine + H2O (R09099, EC 2.1.2.1). Catalysed by glycine hydroxymethyltransferase: glyA.
  2-Phospho-D-glycerate <=> 3-Phospho-D-glycerate (R01518, EC 5.4.2.11, 5.4.2.12). Catalysed by 2,3-bisphosphoglycerate-independent phosphoglycerate mutase: gpmI (RRU94_11285); 2,3-bisphosphoglycerate-dependent phosphoglycerate mutase: RRU94_10905.
  Formate => CO2. Formate + NAD+ <=> H+ + CO2 + NADH (R00519, EC 1.17.1.9). Catalysed by formate dehydrogenase major subunit: fdhF (RRU94_00525), fdhF (RRU94_07015), fdhF (RRU94_09355).
  Formaldehyde => Formate. Formaldehyde + NAD+ + H2O <=> Formate + NADH + H+ (R00604, EC 1.2.1.46). Catalysed by glutathione-independent formaldehyde dehydrogenase: fdhA (RRU94_18595).
  S-(Hydroxymethyl)glutathione => S-Formylglutathione. S-(Hydroxymethyl)glutathione + NAD+ <=> S-Formylglutathione + NADH + H+ (R06983, EC 1.1.1.284). Catalysed by S-(hydroxymethyl)glutathione dehydrogenase / alcohol dehydrogenase: RRU94_18735, RRU94_22230, RRU94_24170.

This pathway is Methane metabolism - Domibacillus sp. DTU_2020_1001157_1_SI_ALB_TIR_016.
KEGG pathway dom00680
Class: Metabolism > Energy metabolism

## Modules complete in this genome
  Serine biosynthesis, glycerate-3P => serine (M00020)
  Formaldehyde assimilation, ribulose monophosphate pathway (M00345)
